# Leptospira interrogans serovar Grippotyphosa USDA GRL-020

Carbohydrate-active enzymes of this genome, by CAZy family (locus or protein name [GenBank protein]).
Taxonomy ID: 280498
Lineage: cellular organisms; Bacteria; Pseudomonadati; Spirochaetota; Leptospiria; Leptospirales; Leptospiraceae; Leptospira; Leptospira interrogans
Glycoside Hydrolases (GH) in 16 proteins; GlycosylTransferases (GT) in 49 proteins; Carbohydrate Esterases (CE) in 1 proteins; Carbohydrate-Binding Modules (CBM) in 6 proteins

GH3 (1): ACO1J2_11180 [XSB08893.1]
GH5 (1): ACO1J2_19775 [XSB12188.1]
GH13 (1): ACO1J2_06760 [XSB11453.1]
GH18 (3): ACO1J2_16150 [XSB09780.1]; ACO1J2_09670 [XSB08615.1]; ACO1J2_18155 [XSB10141.1]
GH23 (2): ACO1J2_20075 [XSB12244.1]; ACO1J2_15010 [XSB09577.1]
GH25 (1): ACO1J2_12715 [XSB09174.1]
GH31 (1): ACO1J2_12465 [XSB09126.1]
GH36 (1): ACO1J2_12360 [XSB09105.1]
GH42 (1): ACO1J2_00155 [XSB10277.1]
GH43 (1): ACO1J2_12905 (fragment) [XSB09204.1]
GH102 (1): ACO1J2_16880 [XSB09907.1]
GH171 (2): ACO1J2_08835 [XSB11823.1]; ACO1J2_16095 [XSB09770.1]
GT2 (14): ACO1J2_15700 [XSB09700.1]; ACO1J2_12945 [XSB09211.1]; ACO1J2_08630 [XSB11789.1]; ACO1J2_15770 [XSB09711.1]; ACO1J2_07530 [XSB11597.1]; ACO1J2_07560 [XSB11603.1]; ACO1J2_07565 [XSB11604.1]; ACO1J2_09120 [XSB11873.1]; ACO1J2_07525 [XSB11596.1]; ACO1J2_02290 [XSB10650.1]; ACO1J2_11755 [XSB08999.1]; ACO1J2_08715 [XSB11801.1]; ACO1J2_12590 [XSB09150.1]; ACO1J2_07570 [XSB11605.1]
GT2+GT2 (1): ACO1J2_07535 [XSB11598.1]
GT4 (11): ACO1J2_09510 [XSB11941.1]; ACO1J2_10120 [XSB08698.1]; ACO1J2_18035 [XSB10119.1]; ACO1J2_19610 [XSB12157.1]; ACO1J2_07460 [XSB11583.1]; ACO1J2_01045 [XSB10433.1]; ACO1J2_03235 [XSB10820.1]; ACO1J2_01050 [XSB10434.1]; ACO1J2_03070 [XSB10789.1]; ACO1J2_01040 [XSB10432.1]; ACO1J2_07480 [XSB11587.1]
GT9 (2): ACO1J2_09515 [XSB11942.1]; ACO1J2_11675 [XSB08984.1]
GT19 (1): ACO1J2_05000 (LpxB) [XSB11134.1]
GT26 (1): ACO1J2_08690 [XSB11799.1]
GT28 (1): ACO1J2_08935 [XSB11839.1]
GT30 (1): ACO1J2_06810 [XSB11463.1]
GT51 (6): ACO1J2_05520 [XSB11225.1]; ACO1J2_17000 [XSB09929.1]; ACO1J2_02835 [XSB10749.1]; ACO1J2_04790 [XSB11098.1]; ACO1J2_09580 (PbpC) [XSB12029.1]; ACO1J2_04670 [XSB11077.1]
GT89 (2): ACO1J2_19090 [XSB12336.1]; ACO1J2_08650 [XSB11792.1]
GT119 (2): ACO1J2_11935 (RodA) [XSB09031.1]; ACO1J2_08930 [XSB11838.1]
GT121 (2): ACO1J2_09500 [XSB12026.1]; ACO1J2_09115 [XSB11872.1]
GTnc (5): ACO1J2_07500 [XSB11591.1]; ACO1J2_07350 [XSB11562.1]; ACO1J2_07510 [XSB11593.1]; ACO1J2_19605 [XSB12156.1]; ACO1J2_07440 [XSB11580.1]
CE11 (1): ACO1J2_10090 (LpxC) [XSB08692.1]
CBM50 (4): ACO1J2_10420 [XSB12038.1]; ACO1J2_13075 [XSB09233.1]; ACO1J2_01375 [XSB10492.1]; ACO1J2_17835 [XSB10081.1]
CBM50+CBM50 (1): ACO1J2_04780 [XSB11096.1]
CBMnc (1): ACO1J2_08320 [XSB11737.1]